D-alanine biosynthesis in Aeromicrobium flavum

Class: Amino-acid biosynthesis. Proteins placed by automatic annotation (unreviewed entries).

Sub-pathway: D-alanine from L-alanine
Step 1 of 1: alanine racemase (EC 5.1.1.1). Genes: alr (AFL01nite_06130, A0A512HS62)
  L-alanine = D-alanine [RHEA:20249]
